Phosphatidylinositol signaling system in Saccharomyces cerevisiae S288C (part 4 of 4)
Subsystem of ecMitoYeast_batch_w_carriers (mitoYeast-GEM), a genome-scale metabolic model of Saccharomyces cerevisiae S288C. It holds 400 reactions and 23 genes.

reaction | equation | compartment | EC | gene rule | PMID
r_3203No1: PI 4,5-P2 phosphatase (1-18:1, 2-16:1), cytoplasm (No1) | 2.5253e-05 holo_prot_P40559 + pmet_r_3203 -> phosphate + 1-phosphatidyl-1D-myo-inositol 4-phosphate (1-18:1, 2-16:1) | cytoplasm | - | INP51 [YIL002C] | -
arm_r_3155: PI 4-P phosphatase (1-18:1, 2-16:1), cytoplasm (arm) | H2O + 1-phosphatidyl-1D-myo-inositol 4-phosphate (1-18:1, 2-16:1) -> pmet_r_3155 | cytoplasm | - | INP52 [YNL106C] or INP53 [YOR109W] | -
r_3155No1: PI 4-P phosphatase (1-18:1, 2-16:1), cytoplasm (No1) | 2.5253e-05 holo_prot_P50942 + pmet_r_3155 -> phosphate + 1-phosphatidyl-1D-myo-inositol (1-18:1, 2-16:1) | cytoplasm | - | INP52 [YNL106C] | -
r_3155No2: PI 4-P phosphatase (1-18:1, 2-16:1), cytoplasm (No2) | 2.5253e-05 holo_prot_Q12271 + pmet_r_3155 -> phosphate + 1-phosphatidyl-1D-myo-inositol (1-18:1, 2-16:1) | cytoplasm | - | INP53 [YOR109W] | -
r_3203No2: PI 4,5-P2 phosphatase (1-18:1, 2-16:1), cytoplasm (No2) | 2.5253e-05 holo_prot_P50942 + pmet_r_3203 -> phosphate + 1-phosphatidyl-1D-myo-inositol 4-phosphate (1-18:1, 2-16:1) | cytoplasm | - | INP52 [YNL106C] | -
r_3203No3: PI 4,5-P2 phosphatase (1-18:1, 2-16:1), cytoplasm (No3) | 2.5253e-05 holo_prot_Q12271 + pmet_r_3203 -> phosphate + 1-phosphatidyl-1D-myo-inositol 4-phosphate (1-18:1, 2-16:1) | cytoplasm | - | INP53 [YOR109W] | -
arm_r_3204: PI 4,5-P2 phosphatase (1-16:0, 2-18:1), cytoplasm (arm) | H2O + 1-phosphatidyl-1D-myo-inositol 4,5-bisphosphate (1-16:0, 2-18:1) -> pmet_r_3204 | cytoplasm | - | INP51 [YIL002C] or INP52 [YNL106C] or INP53 [YOR109W] | -
r_3204No1: PI 4,5-P2 phosphatase (1-16:0, 2-18:1), cytoplasm (No1) | 2.5253e-05 holo_prot_P40559 + pmet_r_3204 -> phosphate + 1-phosphatidyl-1D-myo-inositol 4-phosphate (1-16:0, 2-18:1) | cytoplasm | - | INP51 [YIL002C] | -
arm_r_3156: PI 4-P phosphatase (1-16:0, 2-18:1), cytoplasm (arm) | H2O + 1-phosphatidyl-1D-myo-inositol 4-phosphate (1-16:0, 2-18:1) -> pmet_r_3156 | cytoplasm | - | INP52 [YNL106C] or INP53 [YOR109W] | -
r_3156No1: PI 4-P phosphatase (1-16:0, 2-18:1), cytoplasm (No1) | 2.5253e-05 holo_prot_P50942 + pmet_r_3156 -> phosphate + 1-phosphatidyl-1D-myo-inositol (1-16:0, 2-18:1) | cytoplasm | - | INP52 [YNL106C] | -
r_3156No2: PI 4-P phosphatase (1-16:0, 2-18:1), cytoplasm (No2) | 2.5253e-05 holo_prot_Q12271 + pmet_r_3156 -> phosphate + 1-phosphatidyl-1D-myo-inositol (1-16:0, 2-18:1) | cytoplasm | - | INP53 [YOR109W] | -
r_3204No2: PI 4,5-P2 phosphatase (1-16:0, 2-18:1), cytoplasm (No2) | 2.5253e-05 holo_prot_P50942 + pmet_r_3204 -> phosphate + 1-phosphatidyl-1D-myo-inositol 4-phosphate (1-16:0, 2-18:1) | cytoplasm | - | INP52 [YNL106C] | -
r_3204No3: PI 4,5-P2 phosphatase (1-16:0, 2-18:1), cytoplasm (No3) | 2.5253e-05 holo_prot_Q12271 + pmet_r_3204 -> phosphate + 1-phosphatidyl-1D-myo-inositol 4-phosphate (1-16:0, 2-18:1) | cytoplasm | - | INP53 [YOR109W] | -
arm_r_3205: PI 4,5-P2 phosphatase (1-16:1, 2-18:1), cytoplasm (arm) | H2O + 1-phosphatidyl-1D-myo-inositol 4,5-bisphosphate (1-16:1, 2-18:1) -> pmet_r_3205 | cytoplasm | - | INP51 [YIL002C] or INP52 [YNL106C] or INP53 [YOR109W] | -
r_3205No1: PI 4,5-P2 phosphatase (1-16:1, 2-18:1), cytoplasm (No1) | 2.5253e-05 holo_prot_P40559 + pmet_r_3205 -> phosphate + 1-phosphatidyl-1D-myo-inositol 4-phosphate (1-16:1, 2-18:1) | cytoplasm | - | INP51 [YIL002C] | -
arm_r_3157: PI 4-P phosphatase (1-16:1, 2-18:1), cytoplasm (arm) | H2O + 1-phosphatidyl-1D-myo-inositol 4-phosphate (1-16:1, 2-18:1) -> pmet_r_3157 | cytoplasm | - | INP52 [YNL106C] or INP53 [YOR109W] | -
r_3157No1: PI 4-P phosphatase (1-16:1, 2-18:1), cytoplasm (No1) | 2.5253e-05 holo_prot_P50942 + pmet_r_3157 -> phosphate + 1-phosphatidyl-1D-myo-inositol (1-16:1, 2-18:1) | cytoplasm | - | INP52 [YNL106C] | -
r_3157No2: PI 4-P phosphatase (1-16:1, 2-18:1), cytoplasm (No2) | 2.5253e-05 holo_prot_Q12271 + pmet_r_3157 -> phosphate + 1-phosphatidyl-1D-myo-inositol (1-16:1, 2-18:1) | cytoplasm | - | INP53 [YOR109W] | -
r_3205No2: PI 4,5-P2 phosphatase (1-16:1, 2-18:1), cytoplasm (No2) | 2.5253e-05 holo_prot_P50942 + pmet_r_3205 -> phosphate + 1-phosphatidyl-1D-myo-inositol 4-phosphate (1-16:1, 2-18:1) | cytoplasm | - | INP52 [YNL106C] | -
r_3205No3: PI 4,5-P2 phosphatase (1-16:1, 2-18:1), cytoplasm (No3) | 2.5253e-05 holo_prot_Q12271 + pmet_r_3205 -> phosphate + 1-phosphatidyl-1D-myo-inositol 4-phosphate (1-16:1, 2-18:1) | cytoplasm | - | INP53 [YOR109W] | -
arm_r_3206: PI 4,5-P2 phosphatase (1-18:0, 2-18:1), cytoplasm (arm) | H2O + 1-phosphatidyl-1D-myo-inositol 4,5-bisphosphate (1-18:0, 2-18:1) -> pmet_r_3206 | cytoplasm | - | INP51 [YIL002C] or INP52 [YNL106C] or INP53 [YOR109W] | -
r_3206No1: PI 4,5-P2 phosphatase (1-18:0, 2-18:1), cytoplasm (No1) | 2.5253e-05 holo_prot_P40559 + pmet_r_3206 -> phosphate + 1-phosphatidyl-1D-myo-inositol 4-phosphate (1-18:0, 2-18:1) | cytoplasm | - | INP51 [YIL002C] | -
arm_r_3158: PI 4-P phosphatase (1-18:0, 2-18:1), cytoplasm (arm) | H2O + 1-phosphatidyl-1D-myo-inositol 4-phosphate (1-18:0, 2-18:1) -> pmet_r_3158 | cytoplasm | - | INP52 [YNL106C] or INP53 [YOR109W] | -
r_3158No1: PI 4-P phosphatase (1-18:0, 2-18:1), cytoplasm (No1) | 2.5253e-05 holo_prot_P50942 + pmet_r_3158 -> phosphate + 1-phosphatidyl-1D-myo-inositol (1-18:0, 2-18:1) | cytoplasm | - | INP52 [YNL106C] | -
r_3158No2: PI 4-P phosphatase (1-18:0, 2-18:1), cytoplasm (No2) | 2.5253e-05 holo_prot_Q12271 + pmet_r_3158 -> phosphate + 1-phosphatidyl-1D-myo-inositol (1-18:0, 2-18:1) | cytoplasm | - | INP53 [YOR109W] | -
r_3206No2: PI 4,5-P2 phosphatase (1-18:0, 2-18:1), cytoplasm (No2) | 2.5253e-05 holo_prot_P50942 + pmet_r_3206 -> phosphate + 1-phosphatidyl-1D-myo-inositol 4-phosphate (1-18:0, 2-18:1) | cytoplasm | - | INP52 [YNL106C] | -
r_3206No3: PI 4,5-P2 phosphatase (1-18:0, 2-18:1), cytoplasm (No3) | 2.5253e-05 holo_prot_Q12271 + pmet_r_3206 -> phosphate + 1-phosphatidyl-1D-myo-inositol 4-phosphate (1-18:0, 2-18:1) | cytoplasm | - | INP53 [YOR109W] | -
arm_r_3207: PI 4,5-P2 phosphatase (1-18:1, 2-18:1), cytoplasm (arm) | H2O + 1-phosphatidyl-1D-myo-inositol 4,5-bisphosphate (1-18:1, 2-18:1) -> pmet_r_3207 | cytoplasm | - | INP51 [YIL002C] or INP52 [YNL106C] or INP53 [YOR109W] | -
r_3207No1: PI 4,5-P2 phosphatase (1-18:1, 2-18:1), cytoplasm (No1) | 2.5253e-05 holo_prot_P40559 + pmet_r_3207 -> phosphate + 1-phosphatidyl-1D-myo-inositol 4-phosphate (1-18:1, 2-18:1) | cytoplasm | - | INP51 [YIL002C] | -
arm_r_3159: PI 4-P phosphatase (1-18:1, 2-18:1), cytoplasm (arm) | H2O + 1-phosphatidyl-1D-myo-inositol 4-phosphate (1-18:1, 2-18:1) -> pmet_r_3159 | cytoplasm | - | INP52 [YNL106C] or INP53 [YOR109W] | -
r_3159No1: PI 4-P phosphatase (1-18:1, 2-18:1), cytoplasm (No1) | 2.5253e-05 holo_prot_P50942 + pmet_r_3159 -> phosphate + 1-phosphatidyl-1D-myo-inositol (1-18:1, 2-18:1) | cytoplasm | - | INP52 [YNL106C] | -
r_3159No2: PI 4-P phosphatase (1-18:1, 2-18:1), cytoplasm (No2) | 2.5253e-05 holo_prot_Q12271 + pmet_r_3159 -> phosphate + 1-phosphatidyl-1D-myo-inositol (1-18:1, 2-18:1) | cytoplasm | - | INP53 [YOR109W] | -
r_3207No2: PI 4,5-P2 phosphatase (1-18:1, 2-18:1), cytoplasm (No2) | 2.5253e-05 holo_prot_P50942 + pmet_r_3207 -> phosphate + 1-phosphatidyl-1D-myo-inositol 4-phosphate (1-18:1, 2-18:1) | cytoplasm | - | INP52 [YNL106C] | -
r_3207No3: PI 4,5-P2 phosphatase (1-18:1, 2-18:1), cytoplasm (No3) | 2.5253e-05 holo_prot_Q12271 + pmet_r_3207 -> phosphate + 1-phosphatidyl-1D-myo-inositol 4-phosphate (1-18:1, 2-18:1) | cytoplasm | - | INP53 [YOR109W] | -
r_3208No1: PI 4,5-P2 phosphatase (1-16:0, 2-16:1), ER membrane (No1) | H2O [endoplasmic reticulum membrane] + 1-phosphatidyl-1D-myo-inositol 4,5-bisphosphate (1-16:0, 2-16:1) [endoplasmic reticulum membrane] + 2.5253e-05 holo_prot_Q08227 [cytoplasm] -> phosphate [endoplasmic reticulum membrane] + 1-phosphatidyl-1D-myo-inositol 4-phosphate (1-16:0, 2-16:1) [endoplasmic reticulum membrane] | several | - | INP54 [YOL065C] | -
r_3160No1: PI 4-P phosphatase (1-16:0, 2-16:1), ER membrane (No1) | H2O [endoplasmic reticulum membrane] + 1-phosphatidyl-1D-myo-inositol 4-phosphate (1-16:0, 2-16:1) [endoplasmic reticulum membrane] + 3.3347e-07 holo_prot_P32368 [cytoplasm] -> phosphate [endoplasmic reticulum membrane] + 1-phosphatidyl-1D-myo-inositol (1-16:0, 2-16:1) [endoplasmic reticulum membrane] | several | - | SAC1 [YKL212W] | -
r_3209No1: PI 4,5-P2 phosphatase (1-16:1, 2-16:1), ER membrane (No1) | H2O [endoplasmic reticulum membrane] + 1-phosphatidyl-1D-myo-inositol 4,5-bisphosphate (1-16:1, 2-16:1) [endoplasmic reticulum membrane] + 2.5253e-05 holo_prot_Q08227 [cytoplasm] -> phosphate [endoplasmic reticulum membrane] + 1-phosphatidyl-1D-myo-inositol 4-phosphate (1-16:1, 2-16:1) [endoplasmic reticulum membrane] | several | - | INP54 [YOL065C] | -
r_3161No1: PI 4-P phosphatase (1-16:1, 2-16:1), ER membrane (No1) | H2O [endoplasmic reticulum membrane] + 1-phosphatidyl-1D-myo-inositol 4-phosphate (1-16:1, 2-16:1) [endoplasmic reticulum membrane] + 3.3347e-07 holo_prot_P32368 [cytoplasm] -> phosphate [endoplasmic reticulum membrane] + 1-phosphatidyl-1D-myo-inositol (1-16:1, 2-16:1) [endoplasmic reticulum membrane] | several | - | SAC1 [YKL212W] | -
r_3210No1: PI 4,5-P2 phosphatase (1-18:0, 2-16:1), ER membrane (No1) | H2O [endoplasmic reticulum membrane] + 1-phosphatidyl-1D-myo-inositol 4,5-bisphosphate (1-18:0, 2-16:1) [endoplasmic reticulum membrane] + 2.5253e-05 holo_prot_Q08227 [cytoplasm] -> phosphate [endoplasmic reticulum membrane] + 1-phosphatidyl-1D-myo-inositol 4-phosphate (1-18:0, 2-16:1) [endoplasmic reticulum membrane] | several | - | INP54 [YOL065C] | -
r_3162No1: PI 4-P phosphatase (1-18:0, 2-16:1), ER membrane (No1) | H2O [endoplasmic reticulum membrane] + 1-phosphatidyl-1D-myo-inositol 4-phosphate (1-18:0, 2-16:1) [endoplasmic reticulum membrane] + 3.3347e-07 holo_prot_P32368 [cytoplasm] -> phosphate [endoplasmic reticulum membrane] + 1-phosphatidyl-1D-myo-inositol (1-18:0, 2-16:1) [endoplasmic reticulum membrane] | several | - | SAC1 [YKL212W] | -
r_3211No1: PI 4,5-P2 phosphatase (1-18:1, 2-16:1), ER membrane (No1) | H2O [endoplasmic reticulum membrane] + 1-phosphatidyl-1D-myo-inositol 4,5-bisphosphate (1-18:1, 2-16:1) [endoplasmic reticulum membrane] + 2.5253e-05 holo_prot_Q08227 [cytoplasm] -> phosphate [endoplasmic reticulum membrane] + 1-phosphatidyl-1D-myo-inositol 4-phosphate (1-18:1, 2-16:1) [endoplasmic reticulum membrane] | several | - | INP54 [YOL065C] | -
r_3163No1: PI 4-P phosphatase (1-18:1, 2-16:1), ER membrane (No1) | H2O [endoplasmic reticulum membrane] + 1-phosphatidyl-1D-myo-inositol 4-phosphate (1-18:1, 2-16:1) [endoplasmic reticulum membrane] + 3.3347e-07 holo_prot_P32368 [cytoplasm] -> phosphate [endoplasmic reticulum membrane] + 1-phosphatidyl-1D-myo-inositol (1-18:1, 2-16:1) [endoplasmic reticulum membrane] | several | - | SAC1 [YKL212W] | -
r_3212No1: PI 4,5-P2 phosphatase (1-16:0, 2-18:1), ER membrane (No1) | H2O [endoplasmic reticulum membrane] + 1-phosphatidyl-1D-myo-inositol 4,5-bisphosphate (1-16:0, 2-18:1) [endoplasmic reticulum membrane] + 2.5253e-05 holo_prot_Q08227 [cytoplasm] -> phosphate [endoplasmic reticulum membrane] + 1-phosphatidyl-1D-myo-inositol 4-phosphate (1-16:0, 2-18:1) [endoplasmic reticulum membrane] | several | - | INP54 [YOL065C] | -
r_3164No1: PI 4-P phosphatase (1-16:0, 2-18:1), ER membrane (No1) | H2O [endoplasmic reticulum membrane] + 1-phosphatidyl-1D-myo-inositol 4-phosphate (1-16:0, 2-18:1) [endoplasmic reticulum membrane] + 3.3347e-07 holo_prot_P32368 [cytoplasm] -> phosphate [endoplasmic reticulum membrane] + 1-phosphatidyl-1D-myo-inositol (1-16:0, 2-18:1) [endoplasmic reticulum membrane] | several | - | SAC1 [YKL212W] | -
r_3213No1: PI 4,5-P2 phosphatase (1-16:1, 2-18:1), ER membrane (No1) | H2O [endoplasmic reticulum membrane] + 1-phosphatidyl-1D-myo-inositol 4,5-bisphosphate (1-16:1, 2-18:1) [endoplasmic reticulum membrane] + 2.5253e-05 holo_prot_Q08227 [cytoplasm] -> phosphate [endoplasmic reticulum membrane] + 1-phosphatidyl-1D-myo-inositol 4-phosphate (1-16:1, 2-18:1) [endoplasmic reticulum membrane] | several | - | INP54 [YOL065C] | -
r_3165No1: PI 4-P phosphatase (1-16:1, 2-18:1), ER membrane (No1) | H2O [endoplasmic reticulum membrane] + 1-phosphatidyl-1D-myo-inositol 4-phosphate (1-16:1, 2-18:1) [endoplasmic reticulum membrane] + 3.3347e-07 holo_prot_P32368 [cytoplasm] -> phosphate [endoplasmic reticulum membrane] + 1-phosphatidyl-1D-myo-inositol (1-16:1, 2-18:1) [endoplasmic reticulum membrane] | several | - | SAC1 [YKL212W] | -
r_3214No1: PI 4,5-P2 phosphatase (1-18:0, 2-18:1), ER membrane (No1) | H2O [endoplasmic reticulum membrane] + 1-phosphatidyl-1D-myo-inositol 4,5-bisphosphate (1-18:0, 2-18:1) [endoplasmic reticulum membrane] + 2.5253e-05 holo_prot_Q08227 [cytoplasm] -> phosphate [endoplasmic reticulum membrane] + 1-phosphatidyl-1D-myo-inositol 4-phosphate (1-18:0, 2-18:1) [endoplasmic reticulum membrane] | several | - | INP54 [YOL065C] | -
r_3166No1: PI 4-P phosphatase (1-18:0, 2-18:1), ER membrane (No1) | H2O [endoplasmic reticulum membrane] + 1-phosphatidyl-1D-myo-inositol 4-phosphate (1-18:0, 2-18:1) [endoplasmic reticulum membrane] + 3.3347e-07 holo_prot_P32368 [cytoplasm] -> phosphate [endoplasmic reticulum membrane] + 1-phosphatidyl-1D-myo-inositol (1-18:0, 2-18:1) [endoplasmic reticulum membrane] | several | - | SAC1 [YKL212W] | -
r_3215No1: PI 4,5-P2 phosphatase (1-18:1, 2-18:1), ER membrane (No1) | H2O [endoplasmic reticulum membrane] + 1-phosphatidyl-1D-myo-inositol 4,5-bisphosphate (1-18:1, 2-18:1) [endoplasmic reticulum membrane] + 2.5253e-05 holo_prot_Q08227 [cytoplasm] -> phosphate [endoplasmic reticulum membrane] + 1-phosphatidyl-1D-myo-inositol 4-phosphate (1-18:1, 2-18:1) [endoplasmic reticulum membrane] | several | - | INP54 [YOL065C] | -
r_3167No1: PI 4-P phosphatase (1-18:1, 2-18:1), ER membrane (No1) | H2O [endoplasmic reticulum membrane] + 1-phosphatidyl-1D-myo-inositol 4-phosphate (1-18:1, 2-18:1) [endoplasmic reticulum membrane] + 3.3347e-07 holo_prot_P32368 [cytoplasm] -> phosphate [endoplasmic reticulum membrane] + 1-phosphatidyl-1D-myo-inositol (1-18:1, 2-18:1) [endoplasmic reticulum membrane] | several | - | SAC1 [YKL212W] | -
r_2432No1: CDP-diacylglycerol synthase (1-16:0, 2-16:1), ER membrane (No1) | H+ [endoplasmic reticulum membrane] + phosphatidate (1-16:0, 2-16:1) [endoplasmic reticulum membrane] + CTP [endoplasmic reticulum membrane] + 3.1141e-05 holo_prot_P38221 [cytoplasm] -> diphosphate [endoplasmic reticulum membrane] + CDP-diacylglycerol (1-16:0, 2-16:1) [endoplasmic reticulum membrane] | several | - | CDS1 [YBR029C] | -
r_2454No1: PI synthase (1-16:0, 2-16:1), ER membrane (No1) | CDP-diacylglycerol (1-16:0, 2-16:1) [endoplasmic reticulum membrane] + myo-inositol [endoplasmic reticulum membrane] + 0.00061275 holo_prot_P06197 [cytoplasm] -> H+ [endoplasmic reticulum membrane] + CMP [endoplasmic reticulum membrane] + 1-phosphatidyl-1D-myo-inositol (1-16:0, 2-16:1) [endoplasmic reticulum membrane] | several | - | PIS1 [YPR113W] | -
r_2432_REVNo1: CDP-diacylglycerol synthase (1-16:0, 2-16:1), ER membrane (reversible) (No1) | diphosphate [endoplasmic reticulum membrane] + CDP-diacylglycerol (1-16:0, 2-16:1) [endoplasmic reticulum membrane] + 3.1141e-05 holo_prot_P38221 [cytoplasm] -> H+ [endoplasmic reticulum membrane] + phosphatidate (1-16:0, 2-16:1) [endoplasmic reticulum membrane] + CTP [endoplasmic reticulum membrane] | several | - | CDS1 [YBR029C] | -
r_2433No1: CDP-diacylglycerol synthase (1-16:1, 2-16:1), ER membrane (No1) | H+ [endoplasmic reticulum membrane] + phosphatidate (1-16:1, 2-16:1) [endoplasmic reticulum membrane] + CTP [endoplasmic reticulum membrane] + 3.1141e-05 holo_prot_P38221 [cytoplasm] -> diphosphate [endoplasmic reticulum membrane] + CDP-diacylglycerol (1-16:1, 2-16:1) [endoplasmic reticulum membrane] | several | - | CDS1 [YBR029C] | -
r_2455No1: PI synthase (1-16:1, 2-16:1), ER membrane (No1) | CDP-diacylglycerol (1-16:1, 2-16:1) [endoplasmic reticulum membrane] + myo-inositol [endoplasmic reticulum membrane] + 0.00061275 holo_prot_P06197 [cytoplasm] -> H+ [endoplasmic reticulum membrane] + CMP [endoplasmic reticulum membrane] + 1-phosphatidyl-1D-myo-inositol (1-16:1, 2-16:1) [endoplasmic reticulum membrane] | several | - | PIS1 [YPR113W] | -
r_2433_REVNo1: CDP-diacylglycerol synthase (1-16:1, 2-16:1), ER membrane (reversible) (No1) | diphosphate [endoplasmic reticulum membrane] + CDP-diacylglycerol (1-16:1, 2-16:1) [endoplasmic reticulum membrane] + 3.1141e-05 holo_prot_P38221 [cytoplasm] -> H+ [endoplasmic reticulum membrane] + phosphatidate (1-16:1, 2-16:1) [endoplasmic reticulum membrane] + CTP [endoplasmic reticulum membrane] | several | - | CDS1 [YBR029C] | -
r_2434No1: CDP-diacylglycerol synthase (1-18:0, 2-16:1), ER membrane (No1) | H+ [endoplasmic reticulum membrane] + phosphatidate (1-18:0, 2-16:1) [endoplasmic reticulum membrane] + CTP [endoplasmic reticulum membrane] + 3.1141e-05 holo_prot_P38221 [cytoplasm] -> diphosphate [endoplasmic reticulum membrane] + CDP-diacylglycerol (1-18:0, 2-16:1) [endoplasmic reticulum membrane] | several | - | CDS1 [YBR029C] | -
r_2456No1: PI synthase (1-18:0, 2-16:1), ER membrane (No1) | CDP-diacylglycerol (1-18:0, 2-16:1) [endoplasmic reticulum membrane] + myo-inositol [endoplasmic reticulum membrane] + 0.00061275 holo_prot_P06197 [cytoplasm] -> H+ [endoplasmic reticulum membrane] + CMP [endoplasmic reticulum membrane] + 1-phosphatidyl-1D-myo-inositol (1-18:0, 2-16:1) [endoplasmic reticulum membrane] | several | - | PIS1 [YPR113W] | -
r_2434_REVNo1: CDP-diacylglycerol synthase (1-18:0, 2-16:1), ER membrane (reversible) (No1) | diphosphate [endoplasmic reticulum membrane] + CDP-diacylglycerol (1-18:0, 2-16:1) [endoplasmic reticulum membrane] + 3.1141e-05 holo_prot_P38221 [cytoplasm] -> H+ [endoplasmic reticulum membrane] + phosphatidate (1-18:0, 2-16:1) [endoplasmic reticulum membrane] + CTP [endoplasmic reticulum membrane] | several | - | CDS1 [YBR029C] | -
r_2435No1: CDP-diacylglycerol synthase (1-18:1, 2-16:1), ER membrane (No1) | H+ [endoplasmic reticulum membrane] + phosphatidate (1-18:1, 2-16:1) [endoplasmic reticulum membrane] + CTP [endoplasmic reticulum membrane] + 3.1141e-05 holo_prot_P38221 [cytoplasm] -> diphosphate [endoplasmic reticulum membrane] + CDP-diacylglycerol (1-18:1, 2-16:1) [endoplasmic reticulum membrane] | several | - | CDS1 [YBR029C] | -
r_2457No1: PI synthase (1-18:1, 2-16:1), ER membrane (No1) | CDP-diacylglycerol (1-18:1, 2-16:1) [endoplasmic reticulum membrane] + myo-inositol [endoplasmic reticulum membrane] + 0.00061275 holo_prot_P06197 [cytoplasm] -> H+ [endoplasmic reticulum membrane] + CMP [endoplasmic reticulum membrane] + 1-phosphatidyl-1D-myo-inositol (1-18:1, 2-16:1) [endoplasmic reticulum membrane] | several | - | PIS1 [YPR113W] | -
r_2435_REVNo1: CDP-diacylglycerol synthase (1-18:1, 2-16:1), ER membrane (reversible) (No1) | diphosphate [endoplasmic reticulum membrane] + CDP-diacylglycerol (1-18:1, 2-16:1) [endoplasmic reticulum membrane] + 3.1141e-05 holo_prot_P38221 [cytoplasm] -> H+ [endoplasmic reticulum membrane] + phosphatidate (1-18:1, 2-16:1) [endoplasmic reticulum membrane] + CTP [endoplasmic reticulum membrane] | several | - | CDS1 [YBR029C] | -
r_2436No1: CDP-diacylglycerol synthase (1-16:0, 2-18:1), ER membrane (No1) | H+ [endoplasmic reticulum membrane] + phosphatidate (1-16:0, 2-18:1) [endoplasmic reticulum membrane] + CTP [endoplasmic reticulum membrane] + 3.1141e-05 holo_prot_P38221 [cytoplasm] -> diphosphate [endoplasmic reticulum membrane] + CDP-diacylglycerol (1-16:0, 2-18:1) [endoplasmic reticulum membrane] | several | - | CDS1 [YBR029C] | -
r_2458No1: PI synthase (1-16:0, 2-18:1), ER membrane (No1) | CDP-diacylglycerol (1-16:0, 2-18:1) [endoplasmic reticulum membrane] + myo-inositol [endoplasmic reticulum membrane] + 0.00061275 holo_prot_P06197 [cytoplasm] -> H+ [endoplasmic reticulum membrane] + CMP [endoplasmic reticulum membrane] + 1-phosphatidyl-1D-myo-inositol (1-16:0, 2-18:1) [endoplasmic reticulum membrane] | several | - | PIS1 [YPR113W] | -
r_2436_REVNo1: CDP-diacylglycerol synthase (1-16:0, 2-18:1), ER membrane (reversible) (No1) | diphosphate [endoplasmic reticulum membrane] + CDP-diacylglycerol (1-16:0, 2-18:1) [endoplasmic reticulum membrane] + 3.1141e-05 holo_prot_P38221 [cytoplasm] -> H+ [endoplasmic reticulum membrane] + phosphatidate (1-16:0, 2-18:1) [endoplasmic reticulum membrane] + CTP [endoplasmic reticulum membrane] | several | - | CDS1 [YBR029C] | -
r_2437No1: CDP-diacylglycerol synthase (1-16:1, 2-18:1), ER membrane (No1) | H+ [endoplasmic reticulum membrane] + phosphatidate (1-16:1, 2-18:1) [endoplasmic reticulum membrane] + CTP [endoplasmic reticulum membrane] + 3.1141e-05 holo_prot_P38221 [cytoplasm] -> diphosphate [endoplasmic reticulum membrane] + CDP-diacylglycerol (1-16:1, 2-18:1) [endoplasmic reticulum membrane] | several | - | CDS1 [YBR029C] | -
r_2459No1: PI synthase (1-16:1, 2-18:1), ER membrane (No1) | CDP-diacylglycerol (1-16:1, 2-18:1) [endoplasmic reticulum membrane] + myo-inositol [endoplasmic reticulum membrane] + 0.00061275 holo_prot_P06197 [cytoplasm] -> H+ [endoplasmic reticulum membrane] + CMP [endoplasmic reticulum membrane] + 1-phosphatidyl-1D-myo-inositol (1-16:1, 2-18:1) [endoplasmic reticulum membrane] | several | - | PIS1 [YPR113W] | -
r_2437_REVNo1: CDP-diacylglycerol synthase (1-16:1, 2-18:1), ER membrane (reversible) (No1) | diphosphate [endoplasmic reticulum membrane] + CDP-diacylglycerol (1-16:1, 2-18:1) [endoplasmic reticulum membrane] + 3.1141e-05 holo_prot_P38221 [cytoplasm] -> H+ [endoplasmic reticulum membrane] + phosphatidate (1-16:1, 2-18:1) [endoplasmic reticulum membrane] + CTP [endoplasmic reticulum membrane] | several | - | CDS1 [YBR029C] | -
r_2438No1: CDP-diacylglycerol synthase (1-18:0, 2-18:1), ER membrane (No1) | H+ [endoplasmic reticulum membrane] + phosphatidate (1-18:0, 2-18:1) [endoplasmic reticulum membrane] + CTP [endoplasmic reticulum membrane] + 3.1141e-05 holo_prot_P38221 [cytoplasm] -> diphosphate [endoplasmic reticulum membrane] + CDP-diacylglycerol (1-18:0, 2-18:1) [endoplasmic reticulum membrane] | several | - | CDS1 [YBR029C] | -
r_2460No1: PI synthase (1-18:0, 2-18:1), ER membrane (No1) | CDP-diacylglycerol (1-18:0, 2-18:1) [endoplasmic reticulum membrane] + myo-inositol [endoplasmic reticulum membrane] + 0.00061275 holo_prot_P06197 [cytoplasm] -> H+ [endoplasmic reticulum membrane] + CMP [endoplasmic reticulum membrane] + 1-phosphatidyl-1D-myo-inositol (1-18:0, 2-18:1) [endoplasmic reticulum membrane] | several | - | PIS1 [YPR113W] | -
r_2438_REVNo1: CDP-diacylglycerol synthase (1-18:0, 2-18:1), ER membrane (reversible) (No1) | diphosphate [endoplasmic reticulum membrane] + CDP-diacylglycerol (1-18:0, 2-18:1) [endoplasmic reticulum membrane] + 3.1141e-05 holo_prot_P38221 [cytoplasm] -> H+ [endoplasmic reticulum membrane] + phosphatidate (1-18:0, 2-18:1) [endoplasmic reticulum membrane] + CTP [endoplasmic reticulum membrane] | several | - | CDS1 [YBR029C] | -
r_2439No1: CDP-diacylglycerol synthase (1-18:1, 2-18:1), ER membrane (No1) | H+ [endoplasmic reticulum membrane] + phosphatidate (1-18:1, 2-18:1) [endoplasmic reticulum membrane] + CTP [endoplasmic reticulum membrane] + 3.1141e-05 holo_prot_P38221 [cytoplasm] -> diphosphate [endoplasmic reticulum membrane] + CDP-diacylglycerol (1-18:1, 2-18:1) [endoplasmic reticulum membrane] | several | - | CDS1 [YBR029C] | -
r_2461No1: PI synthase (1-18:1, 2-18:1), ER membrane (No1) | CDP-diacylglycerol (1-18:1, 2-18:1) [endoplasmic reticulum membrane] + myo-inositol [endoplasmic reticulum membrane] + 0.00061275 holo_prot_P06197 [cytoplasm] -> H+ [endoplasmic reticulum membrane] + CMP [endoplasmic reticulum membrane] + 1-phosphatidyl-1D-myo-inositol (1-18:1, 2-18:1) [endoplasmic reticulum membrane] | several | - | PIS1 [YPR113W] | -
r_2439_REVNo1: CDP-diacylglycerol synthase (1-18:1, 2-18:1), ER membrane (reversible) (No1) | diphosphate [endoplasmic reticulum membrane] + CDP-diacylglycerol (1-18:1, 2-18:1) [endoplasmic reticulum membrane] + 3.1141e-05 holo_prot_P38221 [cytoplasm] -> H+ [endoplasmic reticulum membrane] + phosphatidate (1-18:1, 2-18:1) [endoplasmic reticulum membrane] + CTP [endoplasmic reticulum membrane] | several | - | CDS1 [YBR029C] | -
r_2440No1: CDP-diacylglycerol synthase (1-16:0, 2-16:1), mitochondrial membrane (No1) | phosphatidate (1-16:0, 2-16:1) [mitochondrial membrane] + CTP [mitochondrial membrane] + H+ [mitochondrial membrane] + 3.1141e-05 holo_prot_P53230 [mitochondrion] -> diphosphate [mitochondrial membrane] + CDP-diacylglycerol (1-16:0, 2-16:1) [mitochondrial membrane] | several | - | TAM41 [YGR046W] | -
r_2440_REVNo1: CDP-diacylglycerol synthase (1-16:0, 2-16:1), mitochondrial membrane (reversible) (No1) | diphosphate [mitochondrial membrane] + CDP-diacylglycerol (1-16:0, 2-16:1) [mitochondrial membrane] + 3.1141e-05 holo_prot_P53230 [mitochondrion] -> phosphatidate (1-16:0, 2-16:1) [mitochondrial membrane] + CTP [mitochondrial membrane] + H+ [mitochondrial membrane] | several | - | TAM41 [YGR046W] | -
r_2441No1: CDP-diacylglycerol synthase (1-16:1, 2-16:1), mitochondrial membrane (No1) | CTP [mitochondrial membrane] + H+ [mitochondrial membrane] + phosphatidate (1-16:1, 2-16:1) [mitochondrial membrane] + 3.1141e-05 holo_prot_P53230 [mitochondrion] -> diphosphate [mitochondrial membrane] + CDP-diacylglycerol (1-16:1, 2-16:1) [mitochondrial membrane] | several | - | TAM41 [YGR046W] | -
r_2441_REVNo1: CDP-diacylglycerol synthase (1-16:1, 2-16:1), mitochondrial membrane (reversible) (No1) | diphosphate [mitochondrial membrane] + CDP-diacylglycerol (1-16:1, 2-16:1) [mitochondrial membrane] + 3.1141e-05 holo_prot_P53230 [mitochondrion] -> CTP [mitochondrial membrane] + H+ [mitochondrial membrane] + phosphatidate (1-16:1, 2-16:1) [mitochondrial membrane] | several | - | TAM41 [YGR046W] | -
r_2442No1: CDP-diacylglycerol synthase (1-18:0, 2-16:1), mitochondrial membrane (No1) | CTP [mitochondrial membrane] + H+ [mitochondrial membrane] + phosphatidate (1-18:0, 2-16:1) [mitochondrial membrane] + 3.1141e-05 holo_prot_P53230 [mitochondrion] -> diphosphate [mitochondrial membrane] + CDP-diacylglycerol (1-18:0, 2-16:1) [mitochondrial membrane] | several | - | TAM41 [YGR046W] | -
r_2442_REVNo1: CDP-diacylglycerol synthase (1-18:0, 2-16:1), mitochondrial membrane (reversible) (No1) | diphosphate [mitochondrial membrane] + CDP-diacylglycerol (1-18:0, 2-16:1) [mitochondrial membrane] + 3.1141e-05 holo_prot_P53230 [mitochondrion] -> CTP [mitochondrial membrane] + H+ [mitochondrial membrane] + phosphatidate (1-18:0, 2-16:1) [mitochondrial membrane] | several | - | TAM41 [YGR046W] | -
r_2443No1: CDP-diacylglycerol synthase (1-18:1, 2-16:1), mitochondrial membrane (No1) | CTP [mitochondrial membrane] + H+ [mitochondrial membrane] + phosphatidate (1-18:1, 2-16:1) [mitochondrial membrane] + 3.1141e-05 holo_prot_P53230 [mitochondrion] -> diphosphate [mitochondrial membrane] + CDP-diacylglycerol (1-18:1, 2-16:1) [mitochondrial membrane] | several | - | TAM41 [YGR046W] | -
r_2443_REVNo1: CDP-diacylglycerol synthase (1-18:1, 2-16:1), mitochondrial membrane (reversible) (No1) | diphosphate [mitochondrial membrane] + CDP-diacylglycerol (1-18:1, 2-16:1) [mitochondrial membrane] + 3.1141e-05 holo_prot_P53230 [mitochondrion] -> CTP [mitochondrial membrane] + H+ [mitochondrial membrane] + phosphatidate (1-18:1, 2-16:1) [mitochondrial membrane] | several | - | TAM41 [YGR046W] | -
r_2444No1: CDP-diacylglycerol synthase (1-16:0, 2-18:1), mitochondrial membrane (No1) | CTP [mitochondrial membrane] + H+ [mitochondrial membrane] + phosphatidate (1-16:0, 2-18:1) [mitochondrial membrane] + 3.1141e-05 holo_prot_P53230 [mitochondrion] -> diphosphate [mitochondrial membrane] + CDP-diacylglycerol (1-16:0, 2-18:1) [mitochondrial membrane] | several | - | TAM41 [YGR046W] | -
r_2444_REVNo1: CDP-diacylglycerol synthase (1-16:0, 2-18:1), mitochondrial membrane (reversible) (No1) | diphosphate [mitochondrial membrane] + CDP-diacylglycerol (1-16:0, 2-18:1) [mitochondrial membrane] + 3.1141e-05 holo_prot_P53230 [mitochondrion] -> CTP [mitochondrial membrane] + H+ [mitochondrial membrane] + phosphatidate (1-16:0, 2-18:1) [mitochondrial membrane] | several | - | TAM41 [YGR046W] | -
r_2445No1: CDP-diacylglycerol synthase (1-16:1, 2-18:1), mitochondrial membrane (No1) | CTP [mitochondrial membrane] + H+ [mitochondrial membrane] + phosphatidate (1-16:1, 2-18:1) [mitochondrial membrane] + 3.1141e-05 holo_prot_P53230 [mitochondrion] -> diphosphate [mitochondrial membrane] + CDP-diacylglycerol (1-16:1, 2-18:1) [mitochondrial membrane] | several | - | TAM41 [YGR046W] | -
r_2445_REVNo1: CDP-diacylglycerol synthase (1-16:1, 2-18:1), mitochondrial membrane (reversible) (No1) | diphosphate [mitochondrial membrane] + CDP-diacylglycerol (1-16:1, 2-18:1) [mitochondrial membrane] + 3.1141e-05 holo_prot_P53230 [mitochondrion] -> CTP [mitochondrial membrane] + H+ [mitochondrial membrane] + phosphatidate (1-16:1, 2-18:1) [mitochondrial membrane] | several | - | TAM41 [YGR046W] | -